Solyc07g043580.2 targets
Solanum lycopersicum, PlantRegMap

Method: promoter scan with the factor's binding motif, no further support

Genes with the motif in their promoter (621):
Solyc00g027990.1, Solyc10g084980.1, Solyc04g076820.1, Solyc08g007910.2, Solyc08g042100.2, Solyc06g051060.2, Solyc00g018970.1, Solyc11g064850.1, Solyc02g081780.1, pGlcT3, Solyc05g008740.1, Solyc11g032040.1, CYP736A1, Solyc05g021480.1, Solyc10g036810.1, Solyc04g076510.2, Solyc12g027600.1, Solyc04g064850.2, Solyc12g056820.1, Solyc04g015640.1, Solyc11g012830.1, Solyc07g019470.1, Solyc01g087630.1, Solyc03g080070.2, Solyc08g013740.2,
Solyc10g079300.1, Solyc08g023370.1, H2B-2, Solyc01g020310.1, Solyc03g044710.2, Solyc03g006770.2, Solyc06g066770.1, Solyc00g134620.1, Solyc02g032320.1, Solyc08g080970.1, Solyc01g100620.1, Solyc10g019200.1, Solyc02g021010.1, Solyc08g061110.1, Solyc02g067980.2, Solyc08g044410.1, Solyc01g105360.2, Solyc01g065900.1, Solyc12g040310.1, GolS-1, Solyc10g080800.1, Solyc06g074790.1, Solyc05g005080.2, Solyc08g008060.1, Solyc01g090330.1,
Solyc07g043340.1, Solyc10g047300.1, Solyc10g054910.1, Solyc03g058550.1, Solyc01g106600.2, Solyc08g067920.2, Solyc02g083020.1, Solyc05g006320.2, Solyc12g056920.1, Solyc02g032810.1, Solyc01g067420.2, Solyc08g062280.1, Solyc07g040720.2, Solyc11g027750.1, Solyc10g082010.1, Solyc11g044760.1, Solyc00g006870.1, Solyc12g038840.1, Solyc07g042430.1, PHO1a, Solyc05g018370.1, Solyc04g008040.2, Solyc11g010830.1, Solyc05g009750.1, Solyc01g095400.2,
Solyc04g050900.1, Solyc06g069490.2, Solyc01g050080.1, Solyc03g095340.1, Solyc04g072310.2, Solyc04g080850.2, Solyc06g072930.2, Solyc03g116980.1, Solyc07g056430.2, Solyc03g033510.2, Solyc10g080610.1, Solyc08g045770.1, Solyc09g018520.1, Solyc07g054690.1, Solyc09g082540.2, Solyc01g008830.1, Solyc04g055160.2, Solyc10g079840.1, AP2b, Solyc12g017290.1, Solyc05g032710.2, Solyc03g096340.1, Solyc07g018200.1, Solyc01g106370.2, Solyc06g075960.1,
Solyc01g087010.2, Solyc00g167290.1, Solyc01g074000.2, Solyc08g023580.2, Solyc00g013320.1, Solyc07g005020.2, Solyc02g079830.1, Solyc11g006170.1, Solyc08g006720.2, Solyc01g090410.2, Solyc01g099660.2, Solyc08g065210.1, Solyc06g069840.1, Solyc03g111260.2, Solyc07g051900.1, Solyc06g074680.2, Solyc12g094430.1, Solyc07g006290.1, Solyc02g032310.1, Solyc10g085710.1, Solyc12g044920.1, Solyc02g069580.2, Solyc06g069270.1, Solyc11g006140.1, Solyc02g021660.1,
Solyc08g079210.1, Solyc05g015230.1, Solyc00g007220.2, Solyc06g008210.2, Solyc07g062410.2, Solyc03g051730.1, Solyc11g027690.1, Solyc06g007330.2, Solyc06g065390.2, Solyc03g095700.1, Solyc04g049960.2, Solyc02g094280.2, Solyc06g050710.2, Solyc10g055380.1, Solyc05g044440.1, Solyc05g015890.2, Solyc08g066180.2, Solyc02g082060.1, Solyc04g039720.1, Solyc03g083470.2, Solyc02g064940.1, Solyc11g043180.1, Solyc01g017900.1, Solyc05g052650.2, Solyc07g051970.1,
Solyc09g018340.2, Solyc09g010750.1, Solyc02g005180.2, Solyc10g076540.1, Solyc00g124860.1, Solyc02g091410.2, Solyc03g115680.2, Solyc10g017700.1, Solyc07g021410.1, Solyc05g042060.1, Solyc06g009800.1, Solyc08g006760.2, Solyc01g110710.2, Solyc06g071220.1, Solyc07g062420.1, Solyc03g113330.2, Solyc10g024300.1, Solyc01g087540.2, C5-SD, Solyc01g110980.2, Solyc07g005940.2, Solyc01g079110.2, Solyc09g056360.2, Solyc11g028120.1, Solyc10g080850.1,
Solyc01g110110.2, CCR2, TPS28, Solyc01g106930.2, Solyc05g013480.2, Solyc05g041850.1, Solyc08g076180.2, Solyc02g087790.1, Solyc03g118030.2, Solyc08g053570.1, Solyc05g014200.2, Solyc03g121950.2, Solyc11g065830.1, Solyc08g075210.1, Solyc03g121550.2, Solyc02g080440.2, Solyc02g084580.1, L23, Solyc11g045050.1, Solyc10g044890.1, Solyc00g030210.1, Solyc08g062520.2, Solyc02g071770.2, Solyc07g064910.2, Solyc09g074370.2,
Solyc12g005660.1, Solyc04g049890.2, Solyc09g015930.2, Solyc04g082090.2, APS1, Solyc00g069680.1, Solyc06g071820.2, Solyc01g108650.2, Solyc01g105780.2, Solyc10g050240.1, Solyc10g083840.1, Solyc03g117780.2, Solyc08g080680.2, Solyc12g043120.1, Solyc12g014410.1, Solyc01g067530.2, Solyc03g051900.2, Solyc08g067380.1, Solyc02g084350.2, Solyc10g006670.1, Solyc10g005590.2, Solyc00g007910.1, Solyc07g065470.2, Solyc09g006000.2, Solyc04g078540.2,
Solyc04g049370.1, Solyc08g014030.1, Solyc12g094720.1, LOG8, Solyc05g021400.1, Solyc08g074610.1, Solyc06g067960.2, Solyc02g061940.2, Solyc04g074090.2, Solyc03g123630.2, Solyc01g110880.1, Solyc02g036370.2, Solyc03g117120.2, Solyc12g098200.1, Solyc10g055460.1, Solyc06g075470.1, Solyc02g030630.1, Solyc12g042630.1, Solyc12g057110.2, Solyc07g061740.2, Solyc10g050730.1, Solyc12g032950.1, Solyc02g094060.2, Solyc07g056480.2, Solyc01g105510.2,
Solyc08g066750.2, Solyc00g147570.2, Solyc10g085820.1, Solyc09g014500.2, Solyc07g064260.2, Solyc03g118980.2, Solyc01g108580.2, Solyc07g065410.1, Solyc02g067260.1, Solyc04g007170.2, Solyc10g049420.1, Solyc03g007610.2, Solyc10g008660.1, Solyc06g072740.1, Solyc07g056200.2, Solyc03g063690.1, Solyc10g076350.1, Solyc01g056450.1, Solyc01g016890.1, Solyc06g066190.2, Solyc05g012820.1, Solyc01g007110.2, JRE6, Solyc08g079220.1, Solyc06g009120.2,
Solyc02g032730.1, Solyc12g042920.1, Solyc11g065990.1, Solyc12g043150.1, Solyc11g051100.1, Solyc05g047640.2, Solyc01g110940.2, Solyc12g099980.1, Solyc07g053150.2, Solyc05g018270.1, Solyc05g052480.2, sbt4b, Solyc08g013990.2, Solyc01g006330.2, Solyc11g050710.1, Solyc01g089920.2, Solyc04g056330.1, Solyc03g095430.1, Solyc08g077420.2, Solyc06g016750.2, rpb2, Solyc04g081810.2, Solyc09g018780.2, Solyc01g058600.1, Solyc05g025670.1,
Solyc08g065950.1, Solyc09g042670.2, Solyc00g311230.2, Solyc02g071870.2, Solyc02g068070.2, Solyc12g010230.1, Solyc11g040300.1, Solyc02g088920.2, Solyc10g083360.1, Solyc07g054750.1, Solyc07g008780.2, Solyc06g075930.1, Solyc09g064490.1, Solyc01g068620.2, Solyc11g005810.1, Solyc03g031600.2, Solyc06g076880.2, Solyc03g062940.2, Solyc07g054010.1, Solyc06g036660.1, Solyc07g015870.2, Solyc05g012520.2, Solyc04g072380.2, Solyc06g007670.2, twi1,
Solyc02g092510.2, MCA2, Solyc05g008610.2, mcpi, Solyc11g005280.1, Solyc10g017560.1, Solyc01g015020.2, Solyc07g017660.1, Solyc01g108990.2, Solyc02g093600.2, Solyc05g006010.2, Solyc03g063000.1, Solyc11g012950.1, Solyc12g099650.1, Solyc08g005870.1, cevi57, Solyc03g115020.2, Solyc06g036780.2, Solyc05g006240.2, Solyc09g008110.1, Solyc05g024190.2, Solyc08g007780.2, Solyc10g055210.1, Solyc04g082810.2, Solyc08g016770.2,
Solyc01g094520.2, Solyc01g056830.2, Solyc09g082110.2, Solyc05g009980.2, Solyc07g006670.1, Solyc07g017250.2, Solyc12g021150.1, TPS17, Solyc05g016610.1, Solyc11g039400.1, Solyc10g084970.1, Solyc08g014060.2, Solyc07g055580.1, Solyc04g008560.2, Solyc04g080080.2, Solyc02g014380.2, Solyc01g107450.2, Solyc10g008820.2, Solyc09g014840.1, Solyc03g121920.2, Solyc06g068210.1, Solyc05g006690.2, Solyc08g076080.2, Solyc12g056410.1, TCTR2,
SBPase, ERF-J2, Solyc02g083010.1, Solyc11g013010.1, Solyc07g049800.1, Solyc01g104720.2, Solyc11g064760.1, Solyc07g053400.1, Solyc10g074400.1, Solyc03g115840.2, Solyc01g105410.2, Solyc08g075220.2, Solyc02g062170.2, Solyc10g038080.1, Solyc03g013570.1, Solyc01g086820.2, Solyc02g091900.2, Solyc07g043120.1, Solyc03g096780.1, Solyc06g007250.2, Solyc12g036110.1, Solyc03g122200.1, Solyc07g054050.1, Solyc04g017610.2, Solyc10g005080.2,
Solyc12g096510.1, Solyc05g016350.1, Solyc03g118060.2, Solyc00g028540.1, Solyc10g080810.1, Solyc07g051960.1, Solyc12g017460.1, Solyc11g066310.1, Solyc12g005780.1, Solyc01g111720.2, Solyc11g011620.1, Solyc08g076690.1, Solyc02g080430.2, Solyc03g006670.2, Solyc06g053650.1, Solyc03g097380.2, Solyc12g019550.1, Solyc01g100700.2, Solyc04g080810.2, Solyc02g030250.2, Solyc06g064920.1, Solyc07g063870.2, Solyc05g023990.1, Solyc07g008430.1, Cab-3C,
Solyc03g031530.2, Solyc02g079250.2, Solyc12g035300.1, Solyc12g044800.1, Solyc10g009020.2, Solyc00g105750.1, Solyc12g056610.1, Solyc11g073200.1, ERF-D4, Solyc06g005360.2, Solyc03g119380.1, Solyc08g062980.1, Solyc09g061270.2, Solyc01g059740.1, Solyc08g022120.2, Solyc08g074400.1, Solyc08g036620.2, Solyc01g079930.1, Solyc11g063550.1, Solyc07g018110.1, Solyc11g068760.1, Solyc03g121870.2, Solyc04g007740.1, Solyc03g123730.2, Solyc10g079980.1,
Solyc11g068950.1, Solyc01g015090.1, Solyc06g064910.2, Solyc07g055440.1, Solyc01g108030.2, Solyc11g012880.1, Solyc04g016560.1, Solyc03g033910.1, Solyc01g087740.1, Solyc03g116430.1, Solyc05g013470.2, Solyc01g088020.2, Solyc01g106190.2, HYD1, Solyc03g005290.1, Solyc07g019640.1, Solyc01g080600.2, Solyc05g042070.2, Solyc05g052630.2, Solyc08g060820.1, Solyc09g010550.2, Solyc09g059220.1, Solyc02g068640.2, Solyc06g069850.2, EXPB2,
Solyc00g011170.1, Solyc09g016930.1, Solyc03g083770.1, Solyc11g069390.1, Solyc09g005440.1, Solyc05g008430.2, Solyc01g010650.2, Solyc04g072730.1, Solyc07g005830.2, Solyc01g009880.2, Solyc03g006330.2, Solyc02g080140.2, Solyc03g117040.2, Solyc01g090890.2, Solyc07g056390.2, Solyc10g018230.1, Solyc09g082960.1, Solyc08g015650.2, Solyc03g123710.2, Solyc08g075510.2, Solyc08g066760.2, Solyc08g036640.2, Solyc01g107130.2, Solyc08g067910.2, Solyc12g035700.1,
Solyc01g106000.2, Solyc06g071040.2, Solyc05g051950.1, Solyc12g088960.1, Solyc01g109000.1, Solyc01g086800.2, ABCG43, Solyc12g014310.1, Solyc03g044960.1, Solyc02g093970.2, Solyc10g078780.1, Solyc09g092340.2, Solyc10g044460.1, Solyc05g012280.2, Solyc02g086080.2, Solyc02g031720.1, Solyc03g093580.1, Solyc04g078030.2, ABCG8, Solyc09g015800.1, Solyc10g008500.2, Solyc02g079480.1, Solyc09g074740.2, Solyc00g206460.1, Solyc05g025750.2,
Solyc07g063740.2, Solyc03g119850.1, Solyc00g029500.1, Solyc07g065350.1, Solyc11g027890.1, Solyc07g063780.1, Solyc10g007380.1, Solyc02g087120.2, Solyc01g102590.2, Solyc10g018060.1, Solyc06g069830.1, Solyc03g119300.2, Solyc09g055290.1, Solyc09g005130.2, Solyc01g057590.1, AN34, Solyc06g062920.2, Solyc05g017810.1, Solyc01g056590.1, Solyc01g090150.1, Solyc04g079390.2, Solyc01g010790.1, Solyc08g081250.2, Solyc05g014310.2, Solyc06g083220.2,
Solyc01g015280.1, Solyc09g076050.2, Solyc06g071930.1, Solyc10g047650.1, Solyc00g023030.1, Solyc06g053140.2, FLACCA, Solyc06g063230.2, Solyc04g077240.2, Solyc07g032810.1, Solyc02g062980.2, MPPDC1, Solyc12g049220.1, TAPG4, Solyc08g080940.2, Solyc07g064000.1, Solyc01g014770.1, Solyc08g029010.1, Solyc01g009560.1, Solyc00g126420.1, Solyc07g045140.2, Solyc08g008600.2, Solyc01g034080.1, TOP6A, Solyc01g087020.2,
Solyc01g088550.2, Solyc01g094550.2, Solyc08g079010.1, Solyc10g051310.1, Solyc12g008870.1, Solyc01g108680.2, Solyc03g006210.1, Solyc08g061120.1, Solyc03g114370.2, Solyc05g026150.1, Solyc10g062320.1, Solyc06g051540.2, Solyc09g065860.2, Solyc04g081980.2, Solyc02g063160.2, Solyc08g045790.1, Solyc02g021260.1, Solyc12g088110.1, Solyc01g010500.1, Solyc08g068720.1, Solyc03g113990.2, Solyc03g111540.1, Solyc12g096820.1, Solyc07g051870.1, Solyc04g009890.1,
Solyc11g017330.1, Solyc03g120870.2, Solyc07g006410.1, Solyc05g050370.1, Solyc02g068310.2, Solyc10g008430.1, Solyc00g123240.1, Solyc09g075810.2, Solyc07g007720.2, Solyc03g059010.2, Solyc02g071840.1, Solyc07g049780.1, Solyc04g080140.2, Solyc03g122020.2, Solyc11g020120.1, Solyc10g008490.2, Solyc11g071630.1, Solyc09g074210.2, Solyc12g042680.1, Solyc09g089650.1, Solyc00g010540.1
